A KEGG organism pathway
Organism: Methanospirillum stamsii (Prokaryotes > Archaea > Methanobacteriota > Methanospirillum)
Derived from the reference map by orthology, which does not show that the pathway is active here.
Only part of this genome's gene assignments is listed here.

Reactions
- N-Acetyl-L-glutamate => N-Acetyl-L-glutamate 5-phosphate. ATP + N-Acetyl-L-glutamate <=> ADP + N-Acetyl-L-glutamate 5-phosphate (R02649, EC 2.7.2.8). Catalysed by acetylglutamate kinase: argB (ACKUB1_06180).
- N-Acetyl-L-glutamate 5-phosphate => N-Acetyl-L-glutamate 5-semialdehyde. N-Acetyl-L-glutamate 5-semialdehyde + Orthophosphate + NADP+ <=> N-Acetyl-L-glutamate 5-phosphate + NADPH + H+ (R03443, EC 1.2.1.38). Catalysed by N-acetyl-gamma-glutamyl-phosphate reductase: argC (ACKUB1_06195).

This pathway is Arginine biosynthesis - Methanospirillum stamsii.
KEGG pathway mstm00220
Class: Metabolism > Amino acid metabolism
